Oxidation by cytochrome P450
Pan troglodytes pathway, WikiPathways WP43
This pathway was inferred from Homo sapiens pathway WP43.gpml (WP43_r139476) with a 93.0% conversion rate.
Classified as: hepatocyte; xenobiotics biodegradation pathway; phase I biotransformation pathway via cytochrome P450

Oxidation of a substrate by Cytochrome P450. Adapted from Niesink et al., Chapter 3, p. 47-48.

Proteins on this pathway have targeted assays available via the CPTAC Assay Portal

Interactions (the order is not curated; it follows the arrows of the diagram):
1. (CYB5B, Fe³⁺, CYB5A) + NADH -> CYB5B:Fe²⁺:CYB5A complex + NAD+ (with (CYB5R1, CYB5R4, CYB5R2, CYB5R3))
2. CYP2C9:Fe³⁺:Substrate complex + NADPH -> CYP2C9:Fe²⁺:Substrate complex + NADP⁺ (with POR)
3. CYP2C9:Fe²⁺:Substrate complex -> CYP2C9:O₂:Substrate:Fe²⁺ complex (also taking part, side not shown in the drawing: O₂)
4. CYP2C9:O₂:Substrate:Fe²⁺ complex -> activated O₂:CYP2C9:Substrate:Fe²⁺ complex + CYB5A (with CYB5B:Fe²⁺:CYB5A complex)
5. activated O₂:CYP2C9:Substrate:Fe²⁺ complex -> Fe³⁺:CYP2C9 complex + H₂O + Substrate-OH
6. Fe³⁺:CYP2C9 complex -> CYP2C9:Fe³⁺:Substrate complex (also taking part, side not shown in the drawing: Substrate)

Also drawn, without a connecting line: Cytochrome P450 genes (CYP26A1, CYP4F11, CYP2C8, CYP2B6, CYP4F22, CYP4Z1, CYP4F8, CYP1B1, CYP2C18, CYP4A22, CYP11B1, CYP27B1, CYP2A6, CYP4F3, CYP26C1, CYP51A1, CYP4A11, CYP2A7, CYP7B1, CYP19A1, CYP21A2, CYP3A43, CYP26B1, CYP7A1, CYP3A4, CYP2W1, CYP8B1, CYP2S1, CYP39A1, CYP2R1, CYP46A1, CYP4B1, CYP1A2, CYP4V2, CYP2U1, CYP2J2, CYP2G1P, CYP4X1, CYP2E1, CYP11A1, CYP20A1, CYP17A1, CYP4F2, CYP3A5, CYP27A1, CYP2A13 (LOC101058187), CYP2F1 (LOC738883), CYP2C19, CYP27C1, CYP11B2, CYP24A1, CYP2C9, CYP4F12, CYP1A1, CYP2D6, CYP3A7)

Genes and proteins (59): CYP26A1, CYP4F11, CYB5B, CYP2C9, CYP2C8, CYP2B6, CYB5R1, CYP4F22, CYB5A, CYP4Z1, CYP4F8, CYP1B1, CYB5R4, CYP4A22, CYB5R2, CYP11B1, CYP27B1, CYP4F3, CYP26C1, CYP51A1, CYP4A11, CYP2A7, CYP7B1, CYP19A1, CYP3A43, CYP26B1, CYP7A1, CYP3A4, CYP2W1, CYP8B1, CYP2S1, CYP39A1, CYP2R1, CYP46A1, CYP4B1, CYP1A2, CYP4V2, CYP2U1, CYP2J2, CYP4X1, CYP2E1, CYP11A1, CYP20A1, POR, CYP17A1, CYP4F2, CYP3A5, CYP27A1, LOC101058187, LOC738883, CYP2C19, CYP27C1, CYB5R3, CYP11B2, CYP24A1, CYP4F12, CYP1A1, CYP2D6, CYP3A7

Metabolites: NADPH, O₂, Fe³⁺, H₂O, activated O₂, Substrate, Substrate-OH, NADP⁺, Fe²⁺, NADH, NAD+

References:
- Niesink, R.J.M et al. (1996) Toxicology; Principles and Applications . ISBN 9780849392320